EMBL GEMs Amycolatopsis taiwanensis DSM 45107: Aromatic Compounds Degradation, B Ketoadipate pathway
Organism: Amycolatopsis taiwanensis DSM 45107
11 reactions and 13 genes.
The model file names no subsystems; reactions are grouped by the subsystem or pathway that their identifiers have in BiGG, VMH, KEGG or MetaCyc, so a group may be only a fragment of its pathway.

1. 4 hydroxybenzoate NADPHoxygen oxidoreductase  3 hydroxylating (4HBHYOX), EC 1.14.13.33
   4-Hydroxybenzoate + H+ + NADPH + O2 => H2O + NADP+ + 3,4-Dihydroxybenzoate  (cytosol)
   Genes: WP_084143252.1

2. Protocatechuate 3 4 dioxygenase (PCADYOX), EC 1.13.11.3
   O2 + 3,4-Dihydroxybenzoate => 2 H+ + Cis,cis-Butadiene-1,2,4-tricarboxylate  (cytosol)
   Genes: WP_027947290.1 and WP_027947291.1

3. MUCCY kt (MUCCY_kt), EC 5.5.1.2
   H+ + Cis,cis-Butadiene-1,2,4-tricarboxylate => 4-Carboxymuconolactone  (cytosol)
   Genes: WP_027947289.1

4. 4CMLCL kt (4CMLCL_kt), EC 4.1.1.44
   H+ + 4-Carboxymuconolactone => CO2 + 5-Oxo-4,5-dihydrofuran-2-acetate  (cytosol)
   Genes: WP_027947287.1

5. Mucolactone isomerase (MUCLI), EC 5.3.3.4
   Mucolactone <=> 5-Oxo-4,5-dihydrofuran-2-acetate  (cytosol)
   Genes: WP_027941294.1

6. 3-oxoadipate enol-lactone hydrolase (OXOAEL), EC 3.1.1.24
   H2O + 5-Oxo-4,5-dihydrofuran-2-acetate => H+ + 3-Oxoadipate  (cytosol)
   Genes: WP_027946150.1 or WP_027947288.1

7. 3-oxoadipate CoA-transferase (3OADPCOAT), EC 2.8.3.6
   Succinyl-CoA + 3-Oxoadipate => 3-Oxoadipyl-CoA + Succinate  (cytosol)

8. Benzoate 1,2-dioxygenase (BZ12DOX), EC 1.14.12.10
   H+ + NADH + O2 + Benzoate => NAD+ + Cis-1,2-Dihydroxycyclohexa-3,5-diene-1-carboxylate  (cytosol)

9. 1,2-dihydrodihydroxybenzoate dehydrogenase (BZDIOLDH), EC 1.3.1.25
   NAD+ + Cis-1,2-Dihydroxycyclohexa-3,5-diene-1-carboxylate => CO2 + NADH + Catechol  (cytosol)
   Genes: WP_043841745.1

10. Catechol 1,2-dioxygenase; (CATDOX), EC 1.13.11.1
   O2 + Catechol => 2 H+ + Cis,cis-Muconate  (cytosol)
   Genes: WP_027941293.1 or WP_043840593.1

11. Muconate cycloisomerase (MUCCYCI), EC 5.5.1.1
   H+ + Cis,cis-Muconate <=> Mucolactone  (cytosol)
   Genes: WP_027941292.1 or WP_027943721.1

Genes: WP_027947287.1, WP_084143252.1, WP_043841745.1, WP_027941293.1, WP_043840593.1, WP_027941292.1, WP_027943721.1, WP_027947289.1, WP_027941294.1, WP_027946150.1, WP_027947288.1, WP_027947290.1, WP_027947291.1